IMP biosynthesis via salvage pathway in Rodentibacter ratti

Class: Purine metabolism. Proteins placed by automatic annotation (unreviewed entries).

Sub-pathway: IMP from hypoxanthine
Step 1 of 1: hypoxanthine phosphoribosyltransferase (EC 2.4.2.8). Genes: BKG92_09455 (A0A1V3KUF0)
  IMP + diphosphate = hypoxanthine + 5-phospho-alpha-D-ribose 1-diphosphate [RHEA:17973]
  GMP + diphosphate = guanine + 5-phospho-alpha-D-ribose 1-diphosphate [RHEA:25424]
